EMBL GEMs Rubidibacter lacunae KORDI 51 2: Pentose phosphate pathway
Organism: Rubidibacter lacunae KORDI 51 2
12 reactions and 13 genes.
The model file names no subsystems; reactions are grouped by the subsystem or pathway that their identifiers have in BiGG, VMH, KEGG or MetaCyc, so a group may be only a fragment of its pathway.

1. Beta-D-Glucose-6-phosphate NADP+ 1-oxoreductase, EC 1.1.1.49
   NADP+ + Beta D glucose 6 phosphate => 6-phospho-D-glucono-1,5-lactone + H+ + NADPH  (cytosol)
   Genes: WP_022605720.1

2. Glucose 6-phosphate dehydrogenase, EC 1.1.1.49
   D-Glucose 6-phosphate + NADP+ <=> 6-phospho-D-glucono-1,5-lactone + H+ + NADPH  (cytosol)
   Genes: WP_022605720.1

3. 6-phosphogluconolactonase, EC 3.1.1.31
   6-phospho-D-glucono-1,5-lactone + H2O => 6-Phospho-D-gluconate + H+  (cytosol)
   Genes: WP_022608113.1

4. Phosphogluconate dehydrogenase, EC 1.1.1.44
   6-Phospho-D-gluconate + NADP+ => CO2 + NADPH + D-Ribulose 5-phosphate  (cytosol)
   Genes: WP_022605430.1

5. Ribulose 5-phosphate 3-epimerase, EC 5.1.3.1
   D-Ribulose 5-phosphate <=> D-Xylulose 5-phosphate  (cytosol)
   Genes: WP_022608278.1

6. Transketolase, EC 2.2.1.1
   Alpha-D-Ribose 5-phosphate + D-Xylulose 5-phosphate <=> Glyceraldehyde 3-phosphate + Sedoheptulose 7-phosphate  (cytosol)
   Genes: WP_022607863.1 or WP_022609107.1

7. Transaldolase, EC 2.2.1.2
   Glyceraldehyde 3-phosphate + Sedoheptulose 7-phosphate <=> D-Erythrose 4-phosphate + D-Fructose 6-phosphate  (cytosol)
   Genes: WP_022605719.1 or WP_022606341.1

8. Sedoheptulose 1,7-bisphosphate D-glyceraldehyde-3-phosphate-lyase, EC 4.1.2.13
   Sedoheptulose 1,7-bisphosphate <=> Dihydroxyacetone phosphate + D-Erythrose 4-phosphate  (cytosol)
   Genes: WP_022603881.1

9. Transketolase, EC 2.2.1.1
   D-Erythrose 4-phosphate + D-Xylulose 5-phosphate <=> D-Fructose 6-phosphate + Glyceraldehyde 3-phosphate  (cytosol)
   Genes: WP_022607863.1 or WP_022609107.1

10. Phosphofructokinase (s7p), EC 2.7.1.11
   ATP + Sedoheptulose 7-phosphate => ADP + H+ + Sedoheptulose 1,7-bisphosphate  (cytosol)
   Genes: WP_022609018.1

11. Sedoheptulose-bisphosphatase, EC 3.1.3.37
   H2O + Sedoheptulose 1,7-bisphosphate => Phosphate + Sedoheptulose 7-phosphate  (cytosol)
   Genes: WP_022605718.1 or WP_022609399.1

12. Ribose-5-phosphate isomerase, EC 5.3.1.6
   Alpha-D-Ribose 5-phosphate <=> D-Ribulose 5-phosphate  (cytosol)
   Genes: WP_022605011.1

Genes: WP_022603881.1, WP_022605720.1, WP_022605430.1, WP_022609018.1, WP_022608113.1, WP_022608278.1, WP_022605011.1, WP_022605718.1, WP_022609399.1, WP_022605719.1, WP_022606341.1, WP_022607863.1, WP_022609107.1